Methane metabolism - Klebsiella aerogenes KCTC 2190
KEGG pathway eae00680
Organism: Klebsiella aerogenes KCTC 2190 (Prokaryotes > Bacteria > Enterobacteria > Klebsiella)
The steps and any description are KEGG's general ones. This genome's genes are matched to them by orthology.
Class: Metabolism > Energy metabolism

Methane is metabolized principally by methanotrophs and methanogens in the global carbon cycle. Methanotrophs consume methane as the only source of carbon, while methanogens produce methane as a metabolic byproduct. Methylotrophs, which are microorganisms that can obtain energy for growth by oxidizing one-carbon compounds, such as methanol and methane, are situated between methanotrophs and methanogens. Methanogens can obtain energy for growth by converting a limited number of substrates to methane under anaerobic conditions. Three types of methanogenic pathways are known: CO2 to methane, methanol to methane, and acetate to methane. Methanogens use 2-mercaptoethanesulfonate (CoM; coenzyme M) as the terminal methyl carrier in methanogenesis and have four enzymes for CoM biosynthesis. Coenzyme B-Coenzyme M heterodisulfide reductase (Hdr), requiring for the final reaction steps of methanogenic pathway, is divided into two types: cytoplasmic HdrABC in most methanogens and membrane-bound HdrED in Methanosarcina species. In methanotrophs and methyltrophs methane is oxidized to form formaldehyde, which is at the diverging point for further oxidation to CO2 for energy source and assimilation for biosynthesis. There are three pathways that convert formaldehyde to C2 or C3 compounds: serine pathway, ribulose monophosphate pathway, and xylulose monophosphate pathway. The first two pathways are found in prokaryotes and the third is found in yeast. As a special case of methylotrophs, various amines can be used as carbon sources in trimethylamine metabolism.

[Serine biosynthesis, glycerate-3P => serine (module M00020, complete in this genome)]
1. 3-Phospho-D-glycerate => 3-Phosphonooxypyruvate. 3-Phospho-D-glycerate + NAD+ <=> 3-Phosphonooxypyruvate + NADH + H+ (R01513, EC 1.1.1.95). Catalysed by D-3-phosphoglycerate dehydrogenase / 2-oxoglutarate reductase: EAE_02930, EAE_15695.
2. 3-Phosphonooxypyruvate => O-Phospho-L-serine. O-Phospho-L-serine + 2-Oxoglutarate <=> 3-Phosphonooxypyruvate + L-Glutamate (R04173, EC 2.6.1.52). Catalysed by phosphoserine aminotransferase: EAE_15140.
3. O-Phospho-L-serine => L-Serine. O-Phospho-L-serine + H2O <=> L-Serine + Orthophosphate (R00582, EC 3.1.3.3). Catalysed by phosphoserine phosphatase: serB (EAE_10610).

[Formaldehyde assimilation, xylulose monophosphate pathway (module M00344, partly present)]
1. Formaldehyde => Glycerone. Reaction R01440. No gene is listed for this step.
2. Glycerone => Glycerone phosphate. Reaction R01011. No gene is listed for this step.
3. Glycerone phosphate <=> D-Fructose 1,6-bisphosphate. D-Fructose 1,6-bisphosphate <=> Glycerone phosphate + D-Glyceraldehyde 3-phosphate (R01068, EC 4.1.2.13). Catalysed by fructose-bisphosphate aldolase, class II: EAE_02960; fructose-bisphosphate aldolase, class I: EAE_23670.
4. D-Fructose 1,6-bisphosphate => D-Fructose 6-phosphate. D-Fructose 1,6-bisphosphate + H2O <=> D-Fructose 6-phosphate + Orthophosphate (R00762, EC 3.1.3.11). Catalysed by fructose-1,6-bisphosphatase II: glpX (EAE_06460); fructose-1,6-bisphosphatase I: EAE_09580.

[Further reactions]
Glycine => L-Serine. 5,10-Methylenetetrahydrofolate + Glycine + H2O <=> Tetrahydrofolate + L-Serine (R00945, EC 2.1.2.1). Catalysed by glycine hydroxymethyltransferase: glyA (EAE_00830).
2-Phospho-D-glycerate <=> Phosphoenolpyruvate. 2-Phospho-D-glycerate <=> Phosphoenolpyruvate + H2O (R00658, EC 4.2.1.11). Catalysed by enolase 1/2/3: eno (EAE_01950).
Phosphoenolpyruvate => Oxaloacetate. Orthophosphate + Oxaloacetate <=> H2O + Phosphoenolpyruvate + CO2 (R00345, EC 4.1.1.31). Catalysed by phosphoenolpyruvate carboxylase: EAE_07635.
Oxaloacetate => (S)-Malate. (S)-Malate + NAD+ <=> Oxaloacetate + NADH + H+ (R00342, EC 1.1.1.37). Catalysed by malate dehydrogenase: EAE_04590.
Acetate <=> Acetyl phosphate. ATP + Acetate <=> ADP + Acetyl phosphate (R00315, EC 2.7.2.1). Catalysed by acetate kinase: EAE_24470.
Acetyl phosphate <=> Acetyl-CoA. Acetyl-CoA + Orthophosphate <=> CoA + Acetyl phosphate (R00230, EC 2.3.1.8). Catalysed by phosphate acetyltransferase: EAE_24475.
Acetate <=> Acetyl-CoA. ATP + Acetate + CoA <=> AMP + Diphosphate + Acetyl-CoA (R00235, EC 6.2.1.1). Catalysed by acetyl-CoA synthetase: EAE_08630.
(2R)-3-Sulfolactate => 3-Sulfopyruvate. (2R)-3-Sulfolactate + NAD+ <=> 3-Sulfopyruvate + NADH + H+ (R07136, EC 1.1.1.37). Catalysed by malate dehydrogenase: EAE_04590.
D-Fructose 6-phosphate => D-Fructose 1,6-bisphosphate. ATP + D-Fructose 6-phosphate <=> ADP + D-Fructose 1,6-bisphosphate (R00756, EC 2.7.1.11). Catalysed by 6-phosphofructokinase 1: EAE_07545; 6-phosphofructokinase 2: EAE_16965.
L-Serine => 5,10-Methylenetetrahydromethanopterin. L-Serine + 5,6,7,8-Tetrahydromethanopterin <=> 5,10-Methylenetetrahydromethanopterin + Glycine + H2O (R09099, EC 2.1.2.1). Catalysed by glycine hydroxymethyltransferase: glyA.
2-Phospho-D-glycerate <=> 3-Phospho-D-glycerate (R01518, EC 5.4.2.11, 5.4.2.12). Catalysed by 2,3-bisphosphoglycerate-dependent phosphoglycerate mutase: gpmA (EAE_14280); 2,3-bisphosphoglycerate-independent phosphoglycerate mutase: EAE_06270; 2,3-bisphosphoglycerate-dependent phosphoglycerate mutase: EAE_10645.
Formate => CO2. Formate + NAD+ <=> H+ + CO2 + NADH (R00519, EC 1.17.1.9). Catalysed by formate dehydrogenase major subunit: EAE_07415, EAE_07420; formate dehydrogenase iron-sulfur subunit: EAE_07410; formate dehydrogenase subunit gamma: EAE_07405.
CO2 => Formate. CO2 + Hydrogen <=> Formate (R12754, EC 1.17.98.5). Catalysed by formate dehydrogenase (hydrogenase) / hydrogen-dependent carbon dioxide reductase: EAE_17440.
Pyruvate => Phosphoenolpyruvate. ATP + Pyruvate + H2O <=> AMP + Phosphoenolpyruvate + Orthophosphate (R00199, EC 2.7.9.2). Catalysed by pyruvate, water dikinase: EAE_17080.
S-(Hydroxymethyl)glutathione => S-Formylglutathione. S-(Hydroxymethyl)glutathione + NAD+ <=> S-Formylglutathione + NADH + H+ (R06983, EC 1.1.1.284). Catalysed by S-(hydroxymethyl)glutathione dehydrogenase / alcohol dehydrogenase: EAE_20315.
S-Formylglutathione => Formate. S-Formylglutathione + H2O <=> Formate + Glutathione (R00527, EC 3.1.2.12). Catalysed by S-formylglutathione hydrolase: EAE_23960.
Trimethylamine N-oxide => Trimethylamine. Trimethylamine + 2 Ferricytochrome c + H2O <=> Trimethylamine N-oxide + 2 Ferrocytochrome c + 2 H+ (R02560, EC 1.7.2.3). Catalysed by trimethylamine-N-oxide reductase (cytochrome c): EAE_01200.

[Other genes on the map]
EAE_01205: cytochrome C-type protein [K03532]

[Compounds on the reference map, across all species]
CO2; Pyruvate; Acetyl-CoA; Acetate; Oxaloacetate; Glycine; Glyoxylate; Formate; L-Serine; Formaldehyde; Phosphoenolpyruvate; L-Tyrosine; D-Fructose 6-phosphate; Tetrahydrofolate; Glycerone phosphate; D-Glyceraldehyde 3-phosphate; Methanol; 5,10-Methylenetetrahydrofolate; (S)-Malate; Hydroxypyruvate; Glycerone; 3-Phospho-D-glycerate; D-Ribulose 5-phosphate; Methylamine; Acetyl phosphate; D-Xylulose 5-phosphate; CO; D-Glycerate; 2-Oxoadipate; D-Fructose 1,6-bisphosphate; Tyramine; Dimethylamine; Trimethylamine; Sulfoacetaldehyde; 2-Phospho-D-glycerate; Methanofuran; Coenzyme F420; Formylmethanofuran; O-Phospho-L-serine; S-Formylglutathione; N-Methyl-L-glutamate; Reduced coenzyme F420; Trimethylamine N-oxide; 5,6,7,8-Tetrahydromethanopterin; 5-Formyl-5,6,7,8-tetrahydromethanopterin; Methane; 3-Phosphonooxypyruvate; Coenzyme M; 2-(Methylthio)ethanesulfonate; 5,10-Methenyltetrahydromethanopterin; L-Malyl-CoA; 5,10-Methylenetetrahydromethanopterin; 5-Methyl-5,6,7,8-tetrahydromethanopterin; Coenzyme B; 5-Amino-6-(1-D-ribitylamino)uracil; Coenzyme M 7-mercaptoheptanoylthreonine-phosphate heterodisulfide; 3-Sulfopyruvate; D-arabino-Hex-3-ulose 6-phosphate; (2R)-O-Phospho-3-sulfolactate; (2R)-3-Sulfolactate; S-(Hydroxymethyl)glutathione; (R)-(Homo)2-citrate; 2-Oxopimelate; 2-Oxosuberate; 7-Oxoheptanoic acid; 7-Mercaptoheptanoic acid; 7-Mercaptoheptanoylthreonine; (-)-threo-Iso(homo)2-citrate; (R)-(Homo)3-citrate; (-)-threo-Iso(homo)3-citrate; 5-Methyl-H4SPT; Tetrahydrosarcinapterin; Coenzyme F420-3; Coenzyme F420-1; Coenzyme F420-0; 7,8-Didemethyl-8-hydroxy-5-deazariboflavin; (2S)-Lactyl-2-diphospho-5'-guanosine; (2S)-2-Phospholactate; cis-(Homo)2-aconitate; cis-(Homo)3-aconitate; gamma-Glutamyltyramine; (5-Formylfuran-3-yl)methyl phosphate; [5-(Aminomethyl)furan-3-yl]methyl phosphate; [5-(Aminomethyl)furan-3-yl]methyl diphosphate; (4-{4-[2-(gamma-L-Glutamylamino)ethyl]phenoxymethyl}furan-2-yl)methanamine; 5-Amino-5-(4-hydroxybenzyl)-6-(D-ribitylimino)-5,6-dihydrouracil; Dehydro coenzyme F420-0; Enolpyruvoyl-2-diphospho-5'-guanosine

[Modules complete in this genome]
Serine biosynthesis, glycerate-3P => serine (M00020)

[Related pathways]
Glycolysis / Gluconeogenesis; Pentose phosphate pathway; Glycine, serine and threonine metabolism; Lysine biosynthesis; Glyoxylate and dicarboxylate metabolism; Other carbon fixation pathways; Riboflavin metabolism; Folate biosynthesis; Nitrogen metabolism; Sulfur metabolism
